Pathway: Biosynthesis of various alkaloids - Trinickia caryophylli
KEGG pathway tcar00996
Organism: Trinickia caryophylli (Prokaryotes > Bacteria > Betaproteobacteria > Trinickia)
The steps and any description are KEGG's general ones. This genome's genes are matched to them by orthology.
Class: Metabolism > Biosynthesis of other secondary metabolites

[Reactions]
Feruloyl-CoA => 4-Hydroxy-3-methoxyphenyl-beta-hydroxypropanoyl-CoA. Feruloyl-CoA + H2O <=> 4-Hydroxy-3-methoxyphenyl-beta-hydroxypropanoyl-CoA (R05772, EC 4.1.2.61). Catalysed by feruloyl-CoA hydratase/lyase: U0034_24195, U0034_24610, U0034_04795.
4-Hydroxy-3-methoxyphenyl-beta-hydroxypropanoyl-CoA <=> 4-Hydroxy-3-methoxy-benzaldehyde + Acetyl-CoA (R05773, EC 4.1.2.61). Catalysed by feruloyl-CoA hydratase/lyase: U0034_24195, U0034_24610, U0034_04795.
